Polypeptide chain elongation in Novosphingobium aerophilum

Class: Protein biosynthesis. Proteins placed by automatic annotation (unreviewed entries).

Other members. Genes: efp (H7F49_02635, A0A7X1F596)
